Galactose metabolism in Scytalidium lignicola

Class: Carbohydrate metabolism. Proteins placed by automatic annotation (unreviewed entries).

Member: galactokinase (EC 2.7.1.6). Genes: B7463_g11902 (A0A3E2GTM4)
  alpha-D-galactose + ATP = alpha-D-galactose 1-phosphate + ADP + H(+) [RHEA:13553]
Member: UDP-glucose--hexose-1-phosphate uridylyltransferase (EC 2.7.7.12). Genes: B7463_g2314 (A0A3E2HLC9)
  alpha-D-galactose 1-phosphate + UDP-alpha-D-glucose = alpha-D-glucose 1-phosphate + UDP-alpha-D-galactose [RHEA:13989]
Member: UDP-glucose 4-epimerase (EC 5.1.3.2). Genes: B7463_g9019 (A0A3E2H1N5)
  UDP-alpha-D-glucose = UDP-alpha-D-galactose [RHEA:22168]
